Nucleotide excision repair - Spathaspora passalidarum
KEGG pathway spaa03420
Organism: Spathaspora passalidarum (Eukaryotes > Fungi > Ascomycetes > Pichiomycetes)
Projected from a reference pathway through KEGG orthologs, so not all of it need apply to this organism.
Class: Genetic Information Processing > Replication and repair

Nucleotide excision repair (NER) is a mechanism to recognize and repair bulky DNA damage caused by compounds, environmental carcinogens, and exposure to UV-light. In humans hereditary defects in the NER pathway are linked to at least three diseases: xeroderma pigmentosum (XP), Cockayne syndrome (CS), and trichothiodystrophy (TTD). The repair of damaged DNA involves at least 30 polypeptides within two different sub-pathways of NER known as transcription-coupled repair (TCR-NER) and global genome repair (GGR-NER). TCR refers to the expedited repair of lesions located in the actively transcribed strand of genes by RNA polymerase II (RNAP II). In GGR-NER the first step of damage recognition involves XPC-hHR23B complex together with XPE complex (in prokaryotes, uvrAB complex). The following steps of GGR-NER and TCR-NER are similar.

Genes:
- SPAPADRAFT_51438: hypothetical protein [K03657; EC 5.6.2.4]
- SPAPADRAFT_61897: Skp1 Cullin-F-box ubiquitin protein ligase subunit [K03868; EC 2.3.2.32]
- SPAPADRAFT_132641: hypothetical protein [K10609]
- SPAPADRAFT_72567: hypothetical protein [K10838]
- SPAPADRAFT_60596: hypothetical protein [K10839]
- SPAPADRAFT_67550: hypothetical protein [K10570]
- SPAPADRAFT_133417: hypothetical protein [K10841]
- SPAPADRAFT_134208: hypothetical protein [K03006; EC 2.7.7.6]
- RPB2 (SPAPADRAFT_53113): DNA-dependent RNA polymerase II [K03010; EC 2.7.7.6]
- SPAPADRAFT_58923: hypothetical protein [K03011]
- SPAPADRAFT_136337: RNA polymerase II fourth largest subunit [K03012]
- SPAPADRAFT_61607: DNA-directed RNA polymerases II 24 kDa polypeptide [K03013]
- SPAPADRAFT_61250: hypothetical protein [K03014]
- SPAPADRAFT_130861: RNA polymerase II subunit [K03015]
- SPAPADRAFT_59580: 16-kDa RNA polymerase subunit [K03016]
- SPAPADRAFT_54934: hypothetical protein [K03017]
- SPAPADRAFT_58612: DNA-directed RNA polymerase II subunit L [K03007]
- SPAPADRAFT_61683: DNA-directed RNA polymerases I [K03009]
- SPAPADRAFT_69148: RNA polymerase II core subunit [K03008]
- SPAPADRAFT_56779: hypothetical protein [K02202; EC 2.7.11.22, 2.7.11.23]
- SPAPADRAFT_55579: hypothetical protein [K10842]
- SPAPADRAFT_58028: hypothetical protein [K06634]
- SPAPADRAFT_149190: DNA repair helicase RAD25 [K10843; EC 5.6.2.4]
- SPAPADRAFT_158868: DNA helicase component of transcription factor b [K10844; EC 5.6.2.3]
- SPAPADRAFT_55858: RNA polymerase II transcription factor B subunit 5 [K10845]
- SPAPADRAFT_48618: hypothetical protein [K03141]
- SPAPADRAFT_60859: hypothetical protein [K03142]
- SPAPADRAFT_63205: hypothetical protein [K03143]
- SPAPADRAFT_135256: RNA polymerase II transcription factor B subunit 2 [K03144]
- SPAPADRAFT_69718: hypothetical protein [K10846]
- SPAPADRAFT_144035: hypothetical protein [K10847]
- SPAPADRAFT_135958: hypothetical protein [K07466]
- SPAPADRAFT_135817: hypothetical protein [K10739]
- SPAPADRAFT_138892: hypothetical protein [K10740]
- SPAPADRAFT_70727: hypothetical protein [K10848; EC 3.1.-.-]
- SPAPADRAFT_58541: hypothetical protein [K10849]
- SPAPADRAFT_52847: DNA polymerase delta catalytic subunit [K02327; EC 2.7.7.7]
- SPAPADRAFT_63028: hypothetical protein [K02328]
- SPAPADRAFT_133511: DNA-directed DNA polymerase epsilon, catalytic subunit A [K02324; EC 2.7.7.7]
- SPAPADRAFT_48886: DNA-directed DNA polymerase epsilon, subunit B [K02325; EC 2.7.7.7]
- SPAPADRAFT_60934: hypothetical protein [K02326; EC 2.7.7.7]
- SPAPADRAFT_58038: hypothetical protein [K03506; EC 2.7.7.7]
- PCNA (SPAPADRAFT_56738): DNA polymerase delta processivity factor [K04802]
- SPAPADRAFT_71228: hypothetical protein [K10754]
- SPAPADRAFT_59031: hypothetical protein [K10755]
- SPAPADRAFT_63720: replication factor C, subunit RFC4 [K10755]
- SPAPADRAFT_60975: DNA replication factor C [K10756]
- SPAPADRAFT_50766: DNA replication factor C [K10756]
- SPAPADRAFT_56206: hypothetical protein [K10747; EC 6.5.1.1, 6.5.1.6, 6.5.1.7]
